EMBL GEMs Buttiauxella ferragutiae ATCC 51602: Glutamate metabolism
Organism: Buttiauxella ferragutiae ATCC 51602
6 reactions and 8 genes.
The model file names no subsystems; reactions are grouped by the subsystem or pathway that their identifiers have in BiGG, VMH, KEGG or MetaCyc, so a group may be only a fragment of its pathway.

reaction | equation | compartment | EC | gene rule | PMID
Glutamine synthetase | ATP + L-Glutamate + Ammonium → ADP + L-Glutamine + H+ + Phosphate | cytosol | 6.3.1.2 | WP_064541871.1 | -
Glutaminase | L-Glutamine + H2O → L-Glutamate + Ammonium | cytosol | 6.3.5.5 | WP_064544035.1 or WP_064546100.1 or WP_064546799.1 | -
Glutamate Decarboxylase | L-Glutamate + H+ → 4-Aminobutanoate + CO2 | cytosol | 4.1.1.15 | WP_064540979.1 | -
Glutamate dehydrogenase  NAD | L-Glutamate + H2O + NAD+ → 2-Oxoglutarate + H+ + NADH + Ammonium | cytosol | 1.4.1.4 | WP_064548934.1 | -
Glutamate dehydrogenase (NADP) | L-Glutamate + H2O + NADP+ ⇌ 2-Oxoglutarate + H+ + NADPH + Ammonium | cytosol | 1.4.1.4 | WP_064548934.1 | -
Glutamate synthase (NADPH) | 2-Oxoglutarate + L-Glutamine + H+ + NADPH → 2 L-Glutamate + NADP+ | cytosol | 1.4.1.13 | WP_064543090.1 and WP_074388514.1 | -

Genes: WP_064541871.1, WP_064540979.1, WP_064548934.1, WP_064544035.1, WP_064546100.1, WP_064546799.1, WP_064543090.1, WP_074388514.1